Pentose and glucuronate interconversions - Leptotrichia mesophila
KEGG pathway lmes00040
Organism: Leptotrichia mesophila (Prokaryotes > Bacteria > Fusobacteriota > Leptotrichia)
Genes are placed on KEGG's reference pathway by orthology. The organism may not use every step.
Only part of this genome's gene assignments is listed here.
Class: Metabolism > Carbohydrate metabolism

## Reactions
D-Glucose 1-phosphate => UDP-glucose. UTP + D-Glucose 1-phosphate <=> Diphosphate + UDP-glucose (R00289, EC 2.7.7.9). Catalysed by UTP--glucose-1-phosphate uridylyltransferase: galU (AB8B23_06505).
L-Xylulose <=> L-Xylulose 1-phosphate. ATP + L-Xylulose <=> ADP + L-Xylulose 1-phosphate (R01902, EC 2.7.1.5). Catalysed by rhamnulokinase: AB8B23_04455.
D-Ribulose 5-phosphate <=> D-Xylulose 5-phosphate (R01529, EC 5.1.3.1). Catalysed by ribulose-phosphate 3-epimerase: rpe (AB8B23_01165).
L-Ribulose 5-phosphate <=> D-Xylulose 5-phosphate (R05850, EC 5.1.3.4). Catalysed by L-ribulose-5-phosphate 4-epimerase: araD (AB8B23_10895).
